Organism: Fragaria vesca
Source: MapMan bin assignment (PLAZA 5.0)

Genes assigned to this bin (1):
- FvH4_3g34810

MapMan bin: DNA damage response > homologous recombination repair (HR) > single-strand annealing (SSA) pathway > protein factor (RAD51D)
Identifier: 14.3.8.2
Parent bin: DNA damage response > homologous recombination repair (HR) > single-strand annealing (SSA) pathway
